Riboflavin metabolism in Nostocales cyanobacterium HT 58 2
Subsystem of EMBL GEMs Nostocales cyanobacterium HT 58 2, a genome-scale metabolic model of Nostocales cyanobacterium HT 58 2. It holds 3 reactions and 5 genes.
The model file names no subsystems; reactions are grouped by the subsystem or pathway that their identifiers have in BiGG, VMH, KEGG or MetaCyc, so a group may be only a fragment of its pathway.

1. ACP1 FMN, EC 3.1.3.2
   FMN + H2O => Phosphate + Riboflavin  (cytosol)
   Genes: WP_087542059.1

2. GTP cyclohydrolase II
   GTP + 3 H2O => Formate + 2 H+ + Diphosphate + 2 5 Diamino 6 hydroxy 4 5 phosphoribosylamino pyrimidine  (cytosol)
   Genes: WP_087539269.1 or WP_087544509.1

3. Diaminohydroxyphosphoribosylaminopyrimidine deaminase
   H+ + H2O + 2 5 Diamino 6 hydroxy 4 5 phosphoribosylamino pyrimidine => 5-Amino-6-(5'-phosphoribosylamino)uracil + Ammonium  (cytosol)
   Genes: WP_087544703.1 or WP_087545457.1